Organism: Zobellia amurskyensis. Proteins placed by automatic annotation (unreviewed entries).

Sub-pathway: (S)-malate from fumarate
Step 1 of 1: fumarate hydratase (EC 4.2.1.2). Genes: fumC (D9O36_01625, A0A7X2ZQI3)
  (S)-malate = fumarate + H2O [RHEA:12460]

Sub-pathway: isocitrate from oxaloacetate
Step 1 of 2: citrate synthase (unknown stereospecificity) (EC 2.3.3.16); citrate (Si)-synthase (EC 2.3.3.1). Genes: D9O36_07505 (A0A7X2ZSN6)
  oxaloacetate + acetyl-CoA + H2O = citrate + CoA + H(+) [RHEA:16845]
Step 2 of 2: aconitate hydratase (EC 4.2.1.3). Genes: D9O36_12165 (A0A7X2ZUF9)
  citrate = D-threo-isocitrate [RHEA:10336]

Sub-pathway: succinate from succinyl-CoA (ligase route)
Step 1 of 1: succinate--CoA ligase (ADP-forming) (EC 6.2.1.5); succinate--CoA ligase (GDP-forming) (EC 6.2.1.4). Genes: sucC (D9O36_12595, A0A7X2ZUN5), sucD (D9O36_18845, A0A7X2ZX01)
  succinate + ATP + CoA = succinyl-CoA + ADP + phosphate [RHEA:17661]
  GTP + succinate + CoA = succinyl-CoA + GDP + phosphate [RHEA:22120]

Pathway: tricarboxylic acid cycle (carbohydrate metabolism) in Zobellia amurskyensis.
